Organism: Oleidesulfovibrio alaskensis G20. Proteins placed by automatic annotation (unreviewed entries).

Sub-pathway: L-cysteine from L-serine
Step 2 of 2: cysteine synthase (EC 2.5.1.47). Genes: Dde_3080 (Q30WS2)
  O-acetyl-L-serine + hydrogen sulfide = L-cysteine + acetate [RHEA:14829]

Pathway: L-cysteine biosynthesis (amino-acid biosynthesis) in Oleidesulfovibrio alaskensis G20.
